ABC transporters - Pseudazoarcus pumilus
KEGG pathway atw02010
Organism: Pseudazoarcus pumilus (Prokaryotes > Bacteria > Betaproteobacteria > Pseudazoarcus)
Projected from a reference pathway through KEGG orthologs, so not all of it need apply to this organism.
Class: Environmental Information Processing > Membrane transport

The ATP-binding cassette (ABC) transporters form one of the largest known protein families, and are widespread in bacteria, archaea, and eukaryotes. They couple ATP hydrolysis to active transport of a wide variety of substrates such as ions, sugars, lipids, sterols, peptides, proteins, and drugs. The structure of a prokaryotic ABC transporter usually consists of three components; typically two integral membrane proteins each having six transmembrane segments, two peripheral proteins that bind and hydrolyze ATP, and a periplasmic (or lipoprotein) substrate-binding protein. Many of the genes for the three components form operons as in fact observed in many bacterial and archaeal genomes. On the other hand, in a typical eukaryotic ABC transporter, the membrane spanning protein and the ATP-binding protein are fused, forming a multi-domain protein with the membrane-spanning domain (MSD) and the nucleotide-binding domain (NBD).

## Interactions and regulation (reference wiring, genes placed by orthology)
* Orthophosphate is linked to the complex of C0099_07400 [pstB] + pstA + C0099_07390 [pstC] + C0099_07385 [pstS] (relation type not given).
* Tungstate is linked to the complex of C0099_14675 [tupC] + C0099_14680 [tupB] + C0099_00280 [tupA] (relation type not given).
* Orthophosphoric monoester is linked to the complex of phnC/C0099_14410 [phnC] + phnE/C0099_14415 [phnE] + C0099_14405 [phnD]/C0099_06685 [phnD] (relation type not given).
* Lipopolysaccharide is linked to the complex of C0099_12870 [wzt] + C0099_12875 [wzm] (relation type not given).
* Fe3+ is linked to the complex of C0099_08310 [afuC] + C0099_08305 [afuB] + C0099_09060 [afuA] (relation type not given).
* Molybdate is linked to the complex of modC + modB + modA/C0099_14780 [modA] (relation type not given).
* Lipoprotein is linked to the complex of lolD + C0099_09265 [lolC_E_F] (relation type not given).
* Lipopolysaccharide is linked to the complex of lptB + lptG + lptF (relation type not given).
* Heme is linked to the complex of C0099_00460 [ccmA] + ccmB + C0099_00470 [ccmC] (relation type not given).
* L-Valine/L-Leucine/L-Isoleucine is linked to the complex of livF/C0099_14000 [livF] + C0099_00750 [livG]/C0099_13995 [livG] + C0099_14010 [livM] + C0099_14005 [livH]/C0099_00745 [livH] + C0099_14015 [livK]/C0099_00740 [livK] (relation type not given).
* Urea is linked to the complex of urtE + urtD + urtC + urtB + urtA (relation type not given).
* Phospholipid is linked to the complex of C0099_05940 [mlaF]/C0099_03625 [mlaF] + C0099_05945 [mlaE]/C0099_03630 [mlaE] + C0099_05960 [mlaC] + mlaD/C0099_03620 [mlaD] + C0099_05965 [mlaB] (relation type not given).

## Genes
* C0099_00280: tungsten ABC transporter substrate-binding protein [K05772]
* C0099_14680: ABC transporter permease [K05773]
* C0099_14675: ABC transporter ATP-binding protein [K06857; EC 7.3.2.6]
* modA (C0099_00260): molybdate ABC transporter substrate-binding protein [K02020]
* C0099_14780: molybdate ABC transporter substrate-binding protein [K02020]
* modB (C0099_00265): molybdate ABC transporter permease subunit [K02018]
* modC (C0099_00270): molybdenum ABC transporter ATP-binding protein [K02017; EC 7.3.2.5]
* C0099_09060: Fe(3+) ABC transporter substrate-binding protein [K02012]
* C0099_08305: iron ABC transporter permease [K02011]
* C0099_08310: ABC transporter ATP-binding protein [K02010; EC 7.2.2.7]
* C0099_05960: hypothetical protein [K07323]
* mlaD (C0099_05950): outer membrane lipid asymmetry maintenance protein MlaD [K02067]
* C0099_03620: MCE family protein [K02067]
* C0099_05945: ABC transporter permease [K02066]
* C0099_03630: ABC transporter permease [K02066]
* C0099_05965: NTP-binding protein [K07122]
* C0099_05940: ABC transporter ATP-binding protein [K02065]
* C0099_03625: ABC transporter ATP-binding protein [K02065]
* C0099_07385: phosphate-binding protein [K02040]
* C0099_07390: ABC transporter permease [K02037]
* pstA (C0099_07395): phosphate ABC transporter, permease protein PstA [K02038]
* C0099_07400: phosphate ABC transporter ATP-binding protein [K02036; EC 7.3.2.1]
* C0099_14405: phosphate/phosphite/phosphonate ABC transporter substrate-binding protein [K02044]
* C0099_06685: phosphonate ABC transporter [K02044]
* C0099_14415: ABC transporter permease [K02042]
* phnE (C0099_06680): phosphonate ABC transporter, permease protein PhnE [K02042]
* C0099_14410: ABC transporter [K02041; EC 7.3.2.2]
* phnC (C0099_06675): phosphonate ABC transporter ATP-binding protein [K02041; EC 7.3.2.2]
* C0099_14015: amino acid ABC transporter substrate-binding protein [K01999]
* C0099_00740: ABC transporter substrate-binding protein [K01999]
* C0099_14005: amino acid ABC transporter permease [K01997]
* C0099_00745: branched-chain amino acid ABC transporter permease [K01997]
* C0099_00750: ABC transporter [K01995]
* C0099_14010: branched-chain amino acid ABC transporter permease [K01998]
* C0099_13995: ABC transporter ATP-binding protein [K01995]
* livF (C0099_00755): branched-chain amino acid ABC transporter ATP-binding protein [K01996]
* C0099_14000: ABC transporter ATP-binding protein [K01996]
* urtA (C0099_01150): urea ABC transporter substrate-binding protein [K11959]
* urtB (C0099_01155): urea ABC transporter permease subunit UrtB [K11960]
* urtC (C0099_01160): urea ABC transporter permease subunit UrtC [K11961]
* urtD (C0099_01165): urea ABC transporter ATP-binding protein UrtD [K11962]
* urtE (C0099_01170): urea ABC transporter ATP-binding subunit UrtE [K11963]
* C0099_12875: ABC transporter [K09690]
* C0099_12870: ABC transporter ATP-binding protein [K09691; EC 7.5.2.14]
* C0099_09265: lipoprotein-releasing system transmembrane subunit LolC [K09808]
* lolD (C0099_09260): lipoprotein-releasing system ATP-binding protein LolD [K09810; EC 7.6.2.-]
* ccmD (C0099_00475): heme exporter protein CcmD [K02196]
* C0099_00470: heme ABC transporter permease [K02195]
* ccmB (C0099_00465): heme exporter protein CcmB [K02194]
* C0099_00460: heme ABC transporter ATP-binding protein CcmA [K02193; EC 7.6.2.5]
* lptF (C0099_05420): LPS export ABC transporter permease LptF [K07091]
* lptG (C0099_05425): LPS export ABC transporter permease LptG [K11720]
* lptB (C0099_13820): LPS export ABC transporter ATP-binding protein [K06861; EC 7.5.2.5]
* C0099_08695: hypothetical protein [K19341]
* C0099_08700: copper ABC transporter ATP-binding protein [K19340]
* C0099_04860: cell division protein FtsX [K09811]
* C0099_04855: cell division ATP-binding protein FtsE [K09812]
* msbA (C0099_12570): lipid A export permease/ATP-binding protein MsbA [K11085; EC 7.5.2.6]
* C0099_02000: metal ABC transporter permease [K24821]
* C0099_01135: multidrug ABC transporter ATP-binding protein [K18893]
* C0099_09975: thiol reductant ABC exporter subunit CydC [K16012]
* C0099_09980: thiol reductant ABC exporter subunit CydD [K16013]
* C0099_13165: macrolide ABC transporter permease/ATP-binding protein MacB [K05685; EC 7.6.2.-]
